IMP biosynthesis via salvage pathway in Desulfatibacillum aliphaticivorans

Class: Purine metabolism. Proteins placed by automatic annotation (unreviewed entries).

Sub-pathway: IMP from hypoxanthine
Step 1 of 1: hypoxanthine phosphoribosyltransferase (EC 2.4.2.8). Genes: Dalk_3240 (B8FGM1)
  GMP + diphosphate = guanine + 5-phospho-alpha-D-ribose 1-diphosphate [RHEA:25424]
  IMP + diphosphate = hypoxanthine + 5-phospho-alpha-D-ribose 1-diphosphate [RHEA:17973]
